# Cytoskeleton organisation > microfilament network > actin polymerisation > Arp2/3 actin polymerization initiation complex > component ArpC4

Organism: Oryza sativa ssp. japonica
Source: MapMan bin assignment (PLAZA 5.0)

Genes assigned to this bin (1):
- LOC4334780 (actin-related protein 2/3 complex subunit 4)

Identifier: 20.2.2.1.6
Parent bin: Cytoskeleton organisation > microfilament network > actin polymerisation > Arp2/3 actin polymerization initiation complex
